Pathway: Carbon fixation pathways in prokaryotes - Petrotoga mobilis
KEGG pathway pmo00720
Organism: Petrotoga mobilis (Prokaryotes > Bacteria > Thermotogota > Petrotoga)
The steps and any description are KEGG's general ones. This genome's genes are matched to them by orthology.
Class: Metabolism > Energy metabolism

Carbon fixation is an important pathway for autotrophs living in various environments. Plants and cyanobacteria fix CO2 as organic compounds using solar energy mainly by the reductive pentose phosphate cycle (also called Calvin cycle, Calvin-Benson cycle, or Calvin-Benson-Bassham cycle). There are, at least, five additional carbon fixation pathways known to exist in autotrophic bacteria and archaea, which differ in reducing compounds, energy source, and oxygen sensitivity of enzymes. (i) The reductive citric acid cycle (Arnon-Buchanan cycle) is found in microaerophiles and anaerobes, such as green sulfur bacteria. In one complete turn of this cycle, four molecules of CO2 are fixed by the enzymes that are sensitive to oxygen, resulting in the production of one molecule of oxaloacetate, which is itself an intermediate of the cycle. (ii) The reductive acetyl-CoA pathway (Wood-Ljungdahl pathway) is found in strictly anaerobic bacteria and archaea (Proteobacteria, Planctomycetes, Spirochaetes, and Euryarchaeota), some of which are methane-forming. A bifunctional enzyme, carbon monoxide dehydrogenase/acetyl-CoA synthase, catalyzes the reactions from CO2 to CO and from CO2 to a methyl group, and then to generate acetyl-CoA. (iii) The 3-hydroxypropionate bicycle is found in some green non-sulphur bacteria of the family Chloroflexaceae. In one complete turn of this bicycle, three molecules of bicarbonate are converted into one molecule of pyruvate. In addition, this bicycle provides the secondary benefit of useful intermediates for biosynthesis: acetyl-CoA, glyoxylate, and succinyl-CoA. (iv) The hydroxypropionate-hydroxybutyrate cycle is found in aerobic Crenarchaeota, Acidianus, Metallosphaera, and Sulfolobales. Some of the intermediates and the carboxylation reactions are the same as in the 3-hydroxypropionate bicycle. One complete turn of this cycle generates two molecules of acetyl-CoA, one of which is reutilized in the the cycle and the other is removed for cell material biosynthesis. (v) The dicarboxylate-hydroxybutyrate cycle was named after its intermediates: succinate (a kind of dicarboxylate) and hydroxybutyrate. This cycle has been found only in Ignicoccus hospitals, a strictly anaerobic hyperthermophilic archaea. Recent genome study suggests that this cycle may exist in Desulfurococcales (to which Ignicoccus belongs) and Thermoproteales (a taxon close to the origin of archaea). The first half of the cycle, from acetyl-CoA to succinate-CoA, corresponds to the reductive citric acid cycle and the latter half of the cycle, from succinate-CoA to two molecules of acetyl-CoA, corresponds to the hydroxypropionate-hydroxybutyrate cycle.

Phosphate acetyltransferase-acetate kinase pathway, acetyl-CoA => acetate (module M00579, complete in this genome):
1) Acetyl-CoA <=> Acetyl phosphate. Acetyl-CoA + Orthophosphate <=> CoA + Acetyl phosphate (R00230, EC 2.3.1.8). Catalysed by putative phosphotransacetylase: Pmob_0842.
2) Acetyl phosphate <=> Acetate. ATP + Acetate <=> ADP + Acetyl phosphate (R00315, EC 2.7.2.1). Catalysed by acetate kinase: Pmob_0647, Pmob_0732.

Further reactions:
- (S)-Methylmalonyl-CoA => (R)-Methylmalonyl-CoA. (R)-Methylmalonyl-CoA <=> (S)-Methylmalonyl-CoA (R02765, EC 5.1.99.1). Catalysed by methylmalonyl-CoA/ethylmalonyl-CoA epimerase: Pmob_0552.
- (R)-Methylmalonyl-CoA <=> Succinyl-CoA (R00833, EC 5.4.99.2). Catalysed by methylmalonyl-CoA mutase, N-terminal domain: Pmob_0549; methylmalonyl-CoA mutase, C-terminal domain: Pmob_0550.
- Fumarate <=> (S)-Malate. (S)-Malate <=> Fumarate + H2O (R01082, EC 4.2.1.2). Catalysed by fumarate hydratase subunit alpha: Pmob_0951; fumarate hydratase subunit beta: Pmob_0950.
- Acetoacetyl-CoA => Acetyl-CoA. 2 Acetyl-CoA <=> CoA + Acetoacetyl-CoA (R00238, EC 2.3.1.9). Catalysed by acetyl-CoA C-acetyltransferase: Pmob_0515.
- Acetyl-CoA => Pyruvate. 2 Reduced ferredoxin + Acetyl-CoA + CO2 + 2 H+ <=> 2 Oxidized ferredoxin + Pyruvate + CoA (R01196, EC 1.2.7.1, 1.2.7.11). Catalysed by pyruvate ferredoxin oxidoreductase alpha subunit: Pmob_0585; pyruvate ferredoxin oxidoreductase beta subunit: Pmob_0584; pyruvate ferredoxin oxidoreductase delta subunit: Pmob_0586; pyruvate ferredoxin oxidoreductase gamma subunit: Pmob_0587; 2-oxoglutarate/2-oxoacid ferredoxin oxidoreductase subunit alpha: Pmob_1475, Pmob_1668, Pmob_0458; 2-oxoglutarate/2-oxoacid ferredoxin oxidoreductase subunit beta: Pmob_1476, Pmob_0203, Pmob_0459.
- Pyruvate => Phosphoenolpyruvate. ATP + Pyruvate + Orthophosphate <=> AMP + Phosphoenolpyruvate + Diphosphate (R00206, EC 2.7.9.1). Catalysed by pyruvate, orthophosphate dikinase: Pmob_0317.
- Succinyl-CoA => 2-Oxoglutarate. 2 Reduced ferredoxin + Succinyl-CoA + CO2 + 2 H+ <=> 2 Oxidized ferredoxin + 2-Oxoglutarate + CoA (R01197, EC 1.2.7.11, 1.2.7.3). Catalysed by 2-oxoglutarate/2-oxoacid ferredoxin oxidoreductase subunit alpha: Pmob_1475, Pmob_1668, Pmob_0458; 2-oxoglutarate/2-oxoacid ferredoxin oxidoreductase subunit beta: Pmob_1476, Pmob_0203, Pmob_0459; 2-oxoglutarate ferredoxin oxidoreductase subunit delta: Pmob_1667, Pmob_1474; 2-oxoglutarate ferredoxin oxidoreductase subunit gamma: Pmob_0202, Pmob_1477.
- Formate + Tetrahydrofolate => 10-Formyltetrahydrofolate. Tetrahydrofolate + Formate + ATP <=> ADP + Orthophosphate + 10-Formyltetrahydrofolate (R00943, EC 6.3.4.3). Catalysed by formate--tetrahydrofolate ligase: Pmob_1756.
- 10-Formyltetrahydrofolate => 5,10-Methenyltetrahydrofolate. 5,10-Methenyltetrahydrofolate + H2O <=> 10-Formyltetrahydrofolate + H+ (R01655, EC 3.5.4.9). Catalysed by methylenetetrahydrofolate dehydrogenase (NADP+) / methenyltetrahydrofolate cyclohydrolase: Pmob_1757; methenyltetrahydrofolate cyclohydrolase: Pmob_1031.
- 5,10-Methenyltetrahydrofolate => 5,10-Methylenetetrahydrofolate. 5,10-Methylenetetrahydrofolate + NADP+ <=> 5,10-Methenyltetrahydrofolate + NADPH (R01220, EC 1.5.1.5). Catalysed by methylenetetrahydrofolate dehydrogenase (NADP+) / methenyltetrahydrofolate cyclohydrolase: Pmob_1757.
- 5,10-Methylenetetrahydrofolate => 5-Methyltetrahydrofolate. 5-Methyltetrahydrofolate + NAD+ <=> 5,10-Methylenetetrahydrofolate + NADH + H+ (R07168, EC 1.5.1.54). Catalysed by methylenetetrahydrofolate reductase (NADH): Pmob_0318.

Modules complete in this genome:
- Phosphate acetyltransferase-acetate kinase pathway, acetyl-CoA => acetate (M00579)
